Gut microbiome atlas model msp_0807: Phenylalanine metabolism
Organism: unclassified Clostridiales 4 (metagenomic species pangenome msp_0807)
6 reactions.
The model file names no subsystems; reactions are grouped by the subsystem or pathway that their identifiers have in BiGG, VMH, KEGG or MetaCyc, so a group may be only a fragment of its pathway.

reaction | equation | compartment | EC | gene rule | PMID
acetaldehyde:NAD+ oxidoreductase (CoA-acetylating) | NAD + CoA + Acetaldehyde → NADH + Acetyl-CoA + H+ | cytosol | 1.2.1.10 | - | -
L-Phenylalanine:2-oxoglutarate aminotransferase | 2-Oxoglutarate + L-Phenylalanine ⇌ L-Glutamate + Phenylpyruvate | cytosol | 2.6.1.1, 2.6.1.1, 2.6.1.9, 2.6.1.5, 2.6.1.57, 2.6.1.58, 2.6.1.9 | - | -
Succinyl-CoA:acetyl-CoA C-acyltransferase | CoA + 3-Oxoadipyl-CoA → Acetyl-CoA + Succinyl-CoA | cytosol | 2.3.1.16, 2.3.1.174 | - | -
Phenylpropanoate:NAD+ delta2-oxidoreductase | NADH + H+ + (E)-Cinnamate → NAD + Phenylpropanoate | cytosol | 1.3.1.31 | - | -
Phenylglyoxylate:NAD+ oxidoreductase | NAD + CoA + Benzoylformate → NADH + CO2 + Benzoyl-CoA | cytosol | 1.2.1.58 | - | -
2-phenylacetamide amidohydrolase | H2O + H+ + 2-Phenylacetamide ⇌ NH3 + PACT | cytosol | 3.5.1.4 | - | -